Pentose phosphate pathway in Strongylus vulgaris

Class: Carbohydrate degradation. Proteins placed by automatic annotation (unreviewed entries).

Sub-pathway: D-ribulose 5-phosphate from D-glucose 6-phosphate (oxidative stage)
Step 1 of 3: glucose-6-phosphate dehydrogenase (NADP(+)) (EC 1.1.1.49); glucose-6-phosphate dehydrogenase [NAD(P)(+)] (EC 1.1.1.363). Genes: SVUK_LOCUS2191 (A0A3P7IH38)
  D-glucose 6-phosphate + NADP(+) = 6-phospho-D-glucono-1,5-lactone + NADPH + H(+) [RHEA:15841]
Step 2 of 3: 6-phosphogluconolactonase (EC 3.1.1.31). Genes: SVUK_LOCUS9379 (A0A3P7IMU0)
  6-phospho-D-glucono-1,5-lactone + H2O = 6-phospho-D-gluconate + H(+) [RHEA:12556]
Step 3 of 3: phosphogluconate dehydrogenase (NADP(+)-dependent, decarboxylating) (EC 1.1.1.44). Genes: SVUK_LOCUS1148 (A0A3P7I0S3)
  6-phospho-D-gluconate + NADP(+) = D-ribulose 5-phosphate + CO2 + NADPH [RHEA:10116]

Not placed at a step:
Other members. Genes: SVUK_LOCUS4964 (A0A3P7IJV3), SVUK_LOCUS15104 (A0A3P7J9T5), SVUK_LOCUS19799 (A0A3P7JGI2), SVUK_LOCUS17843 (A0A3P7LJS1)
